A KEGG organism pathway
Organism: Diachasma alloeum (Eukaryotes > Animals > Insects > Hymenoptera)
Derived from the reference map by orthology, which does not show that the pathway is active here.

Reactions
  (Glc)3 (GlcNAc)2 (Man)9 (PP-Dol)1 + Protein asparagine => Dolichyl diphosphate + (Glc)3 (GlcNAc)2 (Man)9 (Asn)1. Protein asparagine + G00008 <=> Dolichyl diphosphate + G00009 (R05976, EC 2.4.99.18). Catalysed by dolichyl-diphosphooligosaccharide---protein glycosyltransferase: Stt3A (107036142), Stt3B (107040271); dolichyl-diphosphooligosaccharide---protein glycosyltransferase subunit 1 (ribophorin I): Rpn1 (107046556); dolichyl-diphosphooligosaccharide---protein glycosyltransferase subunit 2 (ribophorin II): OstDelta (107040082); dolichyl-diphosphooligosaccharide---protein glycosyltransferase subunit DAD1/OST2: Dad1 (107036039); dolichyl-diphosphooligosaccharide---protein glycosyltransferase subunit DDOST/WBP1: Ost48 (107046196); dolichyl-diphosphooligosaccharide---protein glycosyltransferase subunit MAGT1/TUSC3: Ostgamma (107039231); oligosaccharyltransferase complex subunit OSTC: 107039626.
  (GlcNAc)2 (Man)9 (Asn)1 => (GlcNAc)2 (Man)8 (Asn)1. H2O + G00011 <=> D-Mannose + G10694 (R06722, EC 3.2.1.209). Catalysed by endoplasmic reticulum Man9GlcNAc2 1,2-alpha-mannosidase: alpha-Man-Ib (107044372).
  (GlcNAc)2 (Man)8 (Asn)1 => (GlcNAc)2 (Man)5 (Asn)1. G10694 + 3 H2O <=> G00012 + 3 D-Mannose (R12479, EC 3.2.1.113). Catalysed by mannosyl-oligosaccharide alpha-1,2-mannosidase: alpha-Man-Ia (107040287).
  (GlcNAc)2 (Man)5 (Asn)1 => (GlcNAc)3 (Man)5 (Asn)1. UDP-N-acetyl-D-glucosamine + G00012 <=> UDP + G00013 (R05983, EC 2.4.1.101). Catalysed by alpha-1,3-mannosyl-glycoprotein beta-1,2-N-acetylglucosaminyltransferase: Mgat1 (107043722).
  (GlcNAc)3 (Man)5 (Asn)1 => (GlcNAc)3 (Man)3 (Asn)1. G00013 + 2 H2O <=> G00014 + 2 alpha-D-Mannose (R05984, EC 3.2.1.114). Catalysed by alpha-mannosidase II: alpha-Man-IIa (107035984).
  (GlcNAc)3 (Man)3 (Asn)1 => (GlcNAc)4 (Man)3 (Asn)1. UDP-N-acetyl-D-glucosamine + G00014 <=> UDP + G00015 (R05985, EC 2.4.1.143). Catalysed by alpha-1,6-mannosyl-glycoprotein beta-1,2-N-acetylglucosaminyltransferase: Mgat2 (107040632).
  (GlcNAc)4 (Man)3 (Asn)1 => Core fucose. GDP-L-fucose + G00015 <=> GDP + Core fucose (R05988, EC 2.4.1.68). Catalysed by glycoprotein 6-alpha-L-fucosyltransferase: FucT6 (107042573).
  (GlcNAc)4 (Man)3 (Xyl)1 (Asn)1 => (GlcNAc)4 (LFuc)1 (Man)3 (Xyl)1 (Asn)1. GDP-L-fucose + G00179 <=> GDP + G13056 (R09318, EC 2.4.1.214). Catalysed by glycoprotein 3-alpha-L-fucosyltransferase: FucTA (107041910).
  (GlcNAc)3 (Man)3 (Asn)1 => (GlcNAc)3 (LFuc)1 (Man)3 (Asn)1. GDP-L-fucose + G00014 <=> GDP + G10770 (R09319, EC 2.4.1.68). Catalysed by glycoprotein 6-alpha-L-fucosyltransferase: FucT6.
  (Gal)1 (GlcNAc)3 (LFuc)1 (Man)3 (Asn)1 => (Gal)1 (GlcNAc)2 (LFuc)1 (Man)3 (Asn)1. G13057 + H2O <=> N-Acetyl-D-glucosamine + G13058 (R09323, EC 3.2.1.52). Catalysed by hexosaminidase: 107043279, 107046435.
  (Gal)1 (GlcNAc)2 (LFuc)1 (Man)3 (Asn)1 => (Gal)1 (GlcNAc)2 (LFuc)2 (Man)3 (Asn)1. GDP-L-fucose + G13058 <=> GDP + G13059 (R09324, EC 2.4.1.-). Catalysed by alpha-1,3-fucosyltransferase: 114841041, 107048603.
  (GlcNAc)3 (LFuc)1 (Man)3 (Asn)1 => (GlcNAc)3 (LFuc)2 (Man)3. GDP-L-fucose + G10770 <=> GDP + G05477 (R11318, EC 2.4.1.214). Catalysed by glycoprotein 3-alpha-L-fucosyltransferase: FucTA.
  (GlcNAc)3 (LFuc)2 (Man)3 => (GlcNAc)2 (LFuc)2 (Man)3 (Asn)1. G05477 + H2O <=> G10920 + N-Acetyl-D-glucosamine (R11317, EC 3.2.1.52). Catalysed by beta-hexosaminidase Fdl: fdl (107042135).
  UDP-N-acetyl-D-glucosamine + N-Acetyl-D-glucosaminyldiphosphodolichol <=> UDP + N,N'-Chitobiosyldiphosphodolichol (R05970, EC 2.4.1.141). Catalysed by beta-1,4-N-acetylglucosaminyltransferase: Alg13 (107036903), 107048663.
  GDP-D-mannose + N,N'-Chitobiosyldiphosphodolichol <=> GDP + G00003 (R05972, EC 2.4.1.142). Catalysed by beta-1,4-mannosyltransferase: Alg1 (107040967).
  GDP-D-mannose + G00003 <=> GDP + G00004 (R05973, EC 2.4.1.132). Catalysed by alpha-1,3/alpha-1,6-mannosyltransferase: Alg2 (107039314).
  UDP-N-acetyl-D-glucosamine + G00015 <=> UDP + G00020 (R05987, EC 2.4.1.145). Catalysed by alpha-1,3-mannosylglycoprotein beta-1,4-N-acetylglucosaminyltransferase A/B: Mgat4a (107043978).
  G00005 + GDP-D-mannose <=> G10526 + GDP (R06127, EC 2.4.1.131). Catalysed by alpha-1,2-mannosyltransferase: Alg11 (107040113).
  G10526 + GDP-D-mannose <=> G00006 + GDP (R06128, EC 2.4.1.131). Catalysed by alpha-1,2-mannosyltransferase: Alg11.
  GDP-D-mannose + G00004 <=> GDP + G00005 (R06238, EC 2.4.1.257). Catalysed by alpha-1,3/alpha-1,6-mannosyltransferase: Alg2.
  Dolichyl phosphate D-mannose + G00006 <=> Dolichyl phosphate + G10595 (R06258, EC 2.4.1.258). Catalysed by alpha-1,3-mannosyltransferase: Alg3 (107043474).
  Dolichyl phosphate D-mannose + G10596 <=> Dolichyl phosphate + G10597 (R06260, EC 2.4.1.260). Catalysed by alpha-1,6-mannosyltransferase: Alg12 (107046240).
  Dolichyl phosphate D-mannose + G10597 <=> Dolichyl phosphate + G00007 (R06261, EC 2.4.1.261). Catalysed by alpha-1,2-mannosyltransferase: Alg9 (107047848).

Interactions and regulation (reference wiring, genes placed by orthology)
  Key: -> activation, -| inhibition, => induced expression, =| repressed expression, --- binding, -+- dissociation, ..> indirect effect, -/- lost interaction, ... state change.
  alpha-Man-Ib is linked to alpha-Man-Ia (relation type not given)
  alpha-Man-Ia is linked to Mgat1 (relation type not given)
  Mgat1 is linked to alpha-Man-IIa (relation type not given)
  alpha-Man-IIa is linked to Mgat2 (relation type not given)
  FucTA is linked to Hexo1/107035691 [HEXA_B]/107039484 [HEXA_B] (relation type not given)

Other genes on the map
  107035691: chitooligosaccharidolytic beta-N-acetylglucosaminidase isoform X1 [K12373; EC 3.2.1.52]
  Hexo1 (107042128): chitooligosaccharidolytic beta-N-acetylglucosaminidase [K12373; EC 3.2.1.52]
  107039484: beta-hexosaminidase subunit beta [K12373; EC 3.2.1.52]

Name of this pathway: Various types of N-glycan biosynthesis - Diachasma alloeum
KEGG pathway dam00513
Class: Metabolism > Glycan biosynthesis and metabolism

Modules complete in this genome
  N-glycosylation by oligosaccharyltransferase (M00072)
